Erythritol degradation in Bradyrhizobium huanghuaihaiense

Class: Carbohydrate metabolism. Proteins placed by automatic annotation (unreviewed entries).

Member: L-erythrulose-1-phosphate isomerase (EC 5.3.1.33). Genes: tpiA (IQ16_03430, A0A562RRT7)
  L-erythrulose 1-phosphate = D-erythrulose 4-phosphate [RHEA:49588]
